Translation factors in Candidatus Nitrososphaera gargensis Ga9.2

Genome GCF_000303155.1 (Nitrososphaerota); 13 of 21 orthologous groups present.

- SUI1, Translation initiation factor 1 (eIF-1/SUI1) (COG0023): NGAR_RS06375 (WP_148681073.1, 102 aa), NGAR_RS15215 (WP_015020686.1, 95 aa)
- Efp, Translation elongation factor P (EF-P)/translation initiation factor 5A (eIF-5A) (COG0231): NGAR_RS12620 (WP_015020144.1, 134 aa)
- InfA, Translation initiation factor IF-1 (COG0361): NGAR_RS00200 (WP_148680745.1, 108 aa), NGAR_RS14155 (WP_148681518.1, 102 aa)
- FusA, Translation elongation factor EF-G, a GTPase (COG0480): NGAR_RS12740 (WP_015020168.1, 733 aa)
- InfB, Translation initiation factor IF-2, a GTPase (COG0532): NGAR_RS13240 (WP_148681466.1, 597 aa)
- SUI2, Translation initiation factor 2, alpha subunit (eIF-2alpha) (COG1093): NGAR_RS08385 (WP_015019265.1, 270 aa)
- eRF1, Peptide chain release factor 1 (eRF1) (COG1503): NGAR_RS07865 (WP_015019159.1, 426 aa)
- GCD7, Translation initiation factor 2, beta subunit (eIF-2beta)/eIF-5 N-terminal domain (COG1601): NGAR_RS14285 (WP_015020492.1, 144 aa)
- TIF6, Translation initiation factor 6 (eIF-6) (COG1976): NGAR_RS15845 (WP_015020828.1, 221 aa)
- EFB1, Translation elongation factor EF-1beta (COG2092): NGAR_RS08785 (WP_015019346.1, 93 aa)
- SelB, Selenocysteine-specific translation elongation factor SelB (COG3276): NGAR_RS10970 (WP_015019805.1, 310 aa)
- TEF1, Translation elongation factor EF-1alpha (GTPase) (COG5256): NGAR_RS01350 (WP_015017813.1, 437 aa)
- GCD11, Translation initiation factor 2, gamma subunit (eIF-2gamma, GTPase) (COG5257): NGAR_RS02690 (WP_015018071.1, 420 aa)
Not found in this genome: TufA (COG0050), Pth (COG0193), PrfA (COG0216), Tsf (COG0264), InfC (COG0290), GCD2 (COG1184), PrfB (COG1186), PrfC (COG4108)
